EMBL GEMs Nocardia mikamii NBRC 108933: Polyprenyl Metabolism
Organism: Nocardia mikamii NBRC 108933
4 reactions and 1 gene.
The model file names no subsystems; reactions are grouped by the subsystem or pathway that their identifiers have in BiGG, VMH, KEGG or MetaCyc, so a group may be only a fragment of its pathway.

- Farnesyl diphosphate + 7 Isopentenyl diphosphate → 7 Diphosphate + (E,E,E,E,E,E,E,Z,Z) Decaprenyl diphosphate in the cytosol. DCPDPS, no gene assigned.
- Isopentenyl diphosphate + (E,E,E,E,E,E,E,Z,Z) Decaprenyl diphosphate → Diphosphate + Undecaprenyl diphosphate in the cytosol. UDPDPS2, encoded by WP_063000513.1.
- Farnesyl diphosphate + 7 Isopentenyl diphosphate → 7 Diphosphate + All trans Decaprenyl diphosphate in the cytosol. Decaprenyl synthase (EC 2.5.1.91), no gene assigned.
- Isopentenyl diphosphate + All trans Decaprenyl diphosphate → Diphosphate + Undecaprenyl diphosphate in the cytosol. Undecaprenyl-diphosphate synthase, encoded by WP_063000513.1.